A KEGG organism pathway
Organism: Aquirhabdus parva (Prokaryotes > Bacteria > other Gammaproteobacteria > Aquirhabdus)
The steps and any description are KEGG's general ones. This genome's genes are matched to them by orthology.

## Reaction sequence 1
1. Nitrate <=> Nitrite. Nitrite + Acceptor + H2O <=> Nitrate + Reduced acceptor (R00798, EC 1.7.99.-). Catalysed by assimilatory nitrate reductase catalytic subunit: HYN46_08755.
2. Nitrite => Ammonia. Ammonia + 3 NAD+ + 2 H2O <=> Nitrite + 3 NADH + 3 H+ (R00787, EC 1.7.1.15, 1.7.1.4). Catalysed by nitrite reductase (NADH) large subunit: HYN46_08750; nitrite reductase (NADH) small subunit: nirD (HYN46_08745); nitrite reductase [NAD(P)H] large subunit: HYN46_08760. Alternatively: Ammonia + 3 NADP+ + 2 H2O <=> Nitrite + 3 NADPH + 3 H+ (R00789, EC 1.7.1.4). Catalysed by nitrite reductase [NAD(P)H] large subunit: HYN46_08760.

## Further reactions
- Ammonia => L-Glutamine. ATP + L-Glutamate + Ammonia <=> ADP + Orthophosphate + L-Glutamine (R00253, EC 6.3.1.2). Catalysed by glutamine synthetase: glnA (HYN46_05780).
- L-Glutamate <=> Ammonia. L-Glutamate + NADP+ + H2O <=> 2-Oxoglutarate + Ammonia + NADPH + H+ (R00248, EC 1.4.1.13). Catalysed by glutamate synthase (NADPH) large chain: HYN46_03060; glutamate synthase (NADPH) small chain: HYN46_03065.
- L-Glutamine => L-Glutamate. 2 L-Glutamate + NADP+ <=> L-Glutamine + 2-Oxoglutarate + NADPH + H+ (R00114, EC 1.4.1.13). Catalysed by glutamate synthase (NADPH) large chain: HYN46_03060; glutamate synthase (NADPH) small chain: HYN46_03065.
- CO2 => HCO3-. HCO3- + H+ <=> CO2 + H2O (R10092, EC 4.2.1.1). Catalysed by carbonic anhydrase: HYN46_14735, HYN46_11670.
- HCO3- + Cyanate => Carbamate. Cyanate + H+ + HCO3- <=> CO2 + Carbamate (R03546, EC 4.2.1.104). Catalysed by cyanate lyase: cynS (HYN46_03705).
- 2-Nitropropane => Nitrite. Ethylnitronate + Oxygen + Reduced FMN <=> Acetaldehyde + Nitrite + FMN + H2O (R00025, EC 1.13.12.16). Catalysed by nitronate monooxygenase: HYN46_09395, HYN46_04425.
- Nitrile => Ammonia. Nitrile + 2 H2O <=> Carboxylate + Ammonia (R00540, EC 3.5.5.1). Catalysed by nitrilase: HYN46_12955.

## Other genes on the map
- HYN46_08740: MFS transporter [K02575]
- HYN46_02810: nitrate ABC transporter substrate-binding protein [K15576]
- ntrB (HYN46_02800): nitrate ABC transporter, permease protein [K15577]
- HYN46_02795: ABC transporter ATP-binding protein [K15578; EC 7.3.2.4]

This pathway is Nitrogen metabolism - Aquirhabdus parva.
KEGG pathway mbah00910
Class: Metabolism > Energy metabolism
